# Two-component system - Amygdalobacter nucleatus
KEGG pathway anq02020
Organism: Amygdalobacter nucleatus (Prokaryotes > Bacteria > Clostridia > Amygdalobacter)
Derived from the reference map by orthology, which does not show that the pathway is active here.
Class: Environmental Information Processing > Signal transduction

Interactions and regulation (reference wiring, genes placed by orthology)
Potassium cation activates PYS63_03985 [kdpD].
PYS63_03985 [kdpD] activates PYS63_03980 [kdpE] by phosphorylation.
Oxygen is linked to PYS63_05240 [resE] (relation type not given).
PYS63_05305 [vicK] activates PYS63_05310 [vicR] by phosphorylation.

Genes
PYS63_01940: response regulator [K07776]
PYS63_02440: trypsin-like peptidase domain-containing protein [K04771; EC 3.4.21.107]
PYS63_03985: sensor histidine kinase KdpD [K07646; EC 2.7.13.3]
PYS63_03980: response regulator transcription factor [K07667]
PYS63_01930: tripartite tricarboxylate transporter permease [K07793]
PYS63_01920: tripartite tricarboxylate transporter substrate binding protein [K07795]
PYS63_05240: ATP-binding protein [K07651; EC 2.7.13.3]
PYS63_05305: ATP-binding protein [K07652; EC 2.7.13.3]
PYS63_05310: response regulator [K07668]
dnaA (PYS63_00215): chromosomal replication initiator protein DnaA [K02313]
PYS63_02005: GNAT family N-acetyltransferase [K01910; EC 6.2.1.22]
citD (PYS63_02030): citrate lyase acyl carrier protein [K01646]
PYS63_02035: aldolase/citrate lyase family protein [K01644; EC 4.1.3.34]
citF (PYS63_02040): citrate lyase subunit alpha [K01643; EC 2.8.3.10]
citX (PYS63_02025): citrate lyase holo-[acyl-carrier protein] synthase [K05964; EC 2.7.7.61]
PYS63_02020: triphosphoribosyl-dephospho-CoA synthase [K05966; EC 2.4.2.52]
PYS63_02900: NAD-dependent malic enzyme [K00027; EC 1.1.1.38]
PYS63_04180: hypothetical protein [K02651]
PYS63_04170: ATPase, T2SS/T4P/T4SS family [K02283; EC 7.4.2.8]
glnA (PYS63_01390): type I glutamate--ammonia ligase [K01915; EC 6.3.1.2]
